MapMan bin: DNA damage response > photoreactivation
Species: Physcomitrium patens
Database: MapMan bin assignment (PLAZA 5.0)
Identifier: 14.9
Parent bin: DNA damage response
Child terms with annotated genes: DNA damage response > photoreactivation > 6-4-type photolyase (UVR3) (1); DNA damage response > photoreactivation > class II photolyase (PHR1) (1)

DNA damage response > photoreactivation > 6-4-type photolyase (UVR3) (1):
LOC112275168

DNA damage response > photoreactivation > class II photolyase (PHR1) (1):
LOC112282010
